Organism: Canis lupus familiaris

Ligands in cell-cell communication lists:
IL12A (Interleukin-12 subunit alpha): listed by ConnectomeDB2025; inferred from the human pair; PMID 22306691, 8943050
IL12B (Interleukin-12 subunit beta): listed by ConnectomeDB2025; inferred from the human pair; PMID 11086056, 9498755

Receptor: IL12RB2